Organism: Xenopus tropicalis

Ligands in cell-cell communication lists:
- eda: listed by ConnectomeDB2025; inferred from the human pair; PMID 11039935, 12270937

Receptor: eda2r